MapMan bin: Photosynthesis > photophosphorylation > photosystem II > assembly > stabilizing factor (Psb33)
Species: Panicum hallii
Database: MapMan bin assignment (PLAZA 5.0)
Identifier: 1.1.1.3.13
Parent bin: Photosynthesis > photophosphorylation > photosystem II > assembly

Genes assigned to this bin (1):
- Pahal.8G070600
